Oxidative phosphorylation - Tunturiibacter psychrotolerans
KEGG pathway tpsc00190
Organism: Tunturiibacter psychrotolerans (Prokaryotes > Bacteria > Acidobacteriota > Tunturiibacter)
The steps and any description are KEGG's general ones. This genome's genes are matched to them by orthology.
Only part of this genome's gene assignments is listed here.
Class: Metabolism > Energy metabolism

[Reactions]
Ubiquinone + NADH + H+ => Ubiquinol + NAD+. Ubiquinone + NADH + H+ + 4 H+ <=> Ubiquinol + NAD+ + 4 H+ (R11945, EC 7.1.1.2). Catalysed by NADH-quinone oxidoreductase subunit A: ndhC (RBB77_16265); NADH-quinone oxidoreductase subunit D: nuoD (RBB77_16275); NADH-quinone oxidoreductase subunit F: nuoF (RBB77_16290); NADH-quinone oxidoreductase subunit H: nuoH (RBB77_16300); NADH-quinone oxidoreductase subunit J: RBB77_16305; NADH-quinone oxidoreductase subunit K: nuoK (RBB77_16310); NADH-quinone oxidoreductase subunit L: nuoL (RBB77_16315); NADH-quinone oxidoreductase subunit M: RBB77_16320; NADH-quinone oxidoreductase subunit N: RBB77_16325.

[Other genes on the map]
ppk1 (RBB77_09950): polyphosphate kinase [K00937; EC 2.7.4.1]
RBB77_18190: inorganic diphosphatase [K01507; EC 3.6.1.1]
atpB (RBB77_16335): F-type H+-transporting ATPase subunit a [K02108]
atpA (RBB77_08885): F-type H+/Na+-transporting ATPase subunit alpha [K02111; EC 7.1.2.2, 7.2.2.1]
atpD (RBB77_08895): F-type H+/Na+-transporting ATPase subunit beta [K02112; EC 7.1.2.2, 7.2.2.1]
atpH (RBB77_08880): F-type H+-transporting ATPase subunit delta [K02113]
atpC (RBB77_08900): F-type H+-transporting ATPase subunit epsilon [K02114]
cyoE (RBB77_16355): heme o synthase [K02257; EC 2.5.1.141]
RBB77_03230: cbb3-type cytochrome c oxidase subunit I [K02274; EC 7.1.1.9]

[Modules complete in this genome]
NADH:quinone oxidoreductase, prokaryotes (M00144)
Cytochrome c oxidase, prokaryotes (M00155)
F-type ATPase, prokaryotes and chloroplasts (M00157)
